# Cytoskeleton organisation > microfilament network > actin-membrane compartment interaction > NET-type actin-membrane nexus protein families

Organism: Solanum lycopersicum
Source: MapMan bin assignment (PLAZA 5.0)

Cytoskeleton organisation > microfilament network > actin-membrane compartment interaction > NET-type actin-membrane nexus protein families > actin-binding protein (NET1) (3):
- LOC101267660 (protein NETWORKED 1A-like)
- SD1 (kinase interacting protein SD1)
- Solyc09g065550.4

Cytoskeleton organisation > microfilament network > actin-membrane compartment interaction > NET-type actin-membrane nexus protein families > actin-binding protein (NET2) (4):
LOC101244764, LOC101258957, Solyc04g076350.1, Solyc11g010630.4

Cytoskeleton organisation > microfilament network > actin-membrane compartment interaction > NET-type actin-membrane nexus protein families > actin-binding protein (NET3) (1):
- LOC101259880 (protein NETWORKED 3C)

Cytoskeleton organisation > microfilament network > actin-membrane compartment interaction > NET-type actin-membrane nexus protein families > actin-binding protein (NET4) (2):
LOC101252615, LOC101253166

Identifier: 20.2.5.1
Parent bin: Cytoskeleton organisation > microfilament network > actin-membrane compartment interaction
Child terms with annotated genes: Cytoskeleton organisation > microfilament network > actin-membrane compartment interaction > NET-type actin-membrane nexus protein families > actin-binding protein (NET1) (3); Cytoskeleton organisation > microfilament network > actin-membrane compartment interaction > NET-type actin-membrane nexus protein families > actin-binding protein (NET2) (4); Cytoskeleton organisation > microfilament network > actin-membrane compartment interaction > NET-type actin-membrane nexus protein families > actin-binding protein (NET3) (1); Cytoskeleton organisation > microfilament network > actin-membrane compartment interaction > NET-type actin-membrane nexus protein families > actin-binding protein (NET4) (2)
